# Chromatin organisation > DNA methylation > RNA-independent DNA methylation > regulatory cofactor (ORTH/VIM)

Organism: Physcomitrium patens
Source: MapMan bin assignment (MapMan store resource 542)

Genes assigned to this bin (2):
- pp3c10_16970v3.1
- pp3c3_20850v3.1

Identifier: 12.5.2.3
Parent bin: Chromatin organisation > DNA methylation > RNA-independent DNA methylation
